# Protein modification > acetylation > NatB N-terminal acetylase complex > catalytic component NAA20

Organism: Cucumis sativus L.
Source: MapMan bin assignment (PLAZA 5.0)

Genes assigned to this bin (1):
- CsaV3_7G028070

Identifier: 18.2.2.1
Parent bin: Protein modification > acetylation > NatB N-terminal acetylase complex
